One subsystem of Path2Models BMID000000141315, a genome-scale metabolic model of Trichomonas vaginalis G3: 12 reactions and 13 genes.
The model assigns no subsystems; reactions are grouped by the KEGG pathway of their KEGG reaction, so a group may be only a fragment of its pathway. Arrows are two-way because the pipeline did not curate directions.

1. 3-Phosphoserine:2-oxoglutarate aminotransferase, EC 2.6.1.52
   2-oxoglutarate + O-phospho-L-serine <=> 3-phospho-hydroxypyruvate + L-glutamate  (intracellular)
   Genes: TVAG_099570 or TVAG_224040

2. 3-Phospho-D-glycerate:NAD+ 2-oxidoreductase, EC 1.1.1.95
   H(+) + NADH(2-) + 3-phospho-hydroxypyruvate <=> 3-phospho-D-glycerate + NAD(+)  (intracellular)
   Genes: TVAG_154750

3. 2-Phospho-D-glycerate 2,3-phosphomutase, EC 5.4.2.1, 5.4.2.4
   3-phospho-D-glycerate <=> 2-phospho-D-glycerate  (intracellular)
   Genes: TVAG_113710 or TVAG_188600 or TVAG_209020 or TVAG_212740

4. dihydrolipoylprotein:NAD+ oxidoreductase, EC 1.8.1.4
   H(+) + NADH(2-) + lipoylprotein <=> dihydrolipoylprotein + NAD(+)  (intracellular)
   Genes: TVAG_272760

5. S-aminomethyldihydrolipoylprotein:(6S)-tetrahydrofolate aminomethyltransferase (ammonia-forming), EC 2.1.2.10
   NH4(+) + dihydrolipoylprotein + (6R)-5,10-methylenetetrahydrofolate <=> (6S)-5,6,7,8-tetrahydrofolate + S(8)-aminomethyldihydrolipoylprotein  (intracellular)
   Genes: TVAG_109540

6. 5,10-Methylenetetrahydrofolate:glycine hydroxymethyltransferase, EC 2.1.2.1
   (6R)-5,10-methylenetetrahydrofolate + H2O + glycine <=> L-serine + (6S)-5,6,7,8-tetrahydrofolate  (intracellular)
   Genes: TVAG_109540

7. L-serine ammonia-lyase, EC 4.2.1.13, 4.3.1.15, 4.3.1.17, 4.3.1.19
   NH4(+) + pyruvate <=> L-serine  (intracellular)
   Genes: TVAG_090490 or TVAG_362020

8. L-Serine:glyoxylate aminotransferase, EC 2.6.1.45
   L-serine + glyoxylate <=> glycine + 3-hydroxypyruvate  (intracellular)
   Genes: TVAG_109540

9. L-Allothreonine acetaldehyde-lyase, EC 4.1.2.48, 4.1.2.49, 4.1.2.5
   glycine + acetaldehyde <=> L-allothreonine zwitterion  (intracellular)
   Genes: TVAG_496760

10. L-threonine acetaldehyde-lyase (glycine-forming), EC 4.1.2.48, 4.1.2.5
   glycine + acetaldehyde <=> L-threonine zwitterion  (intracellular)
   Genes: TVAG_496760

11. L-threonine ammonia-lyase (2-oxobutanoate-forming), EC 4.3.1.19
   NH4(+) + 2-oxobutanoate <=> L-threonine zwitterion  (intracellular)
   Genes: TVAG_090490 or TVAG_362020

12. O-phospho-L-homoserine phosphate-lyase (adding water;L-threonine-forming), EC 4.2.3.1, 4.2.99.2
   O-phosphonato-L-homoserine(2-) + H2O <=> L-threonine zwitterion + phosphate  (intracellular)
   Genes: TVAG_203590

Subsystem: Glycine, serine and threonine metabolism